A KEGG organism pathway
Organism: Tarenaya hassleriana (spider flower) (Eukaryotes > Plants > Eudicots > Caper family)
Derived from the reference map by orthology, which does not show that the pathway is active here.

Reactions:
  Lactosylceramide => Globotriaosylceramide. UDP-D-galactose + Lactosylceramide <=> UDP + Globotriaosylceramide (R05960, EC 2.4.1.228). Catalysed by lactosylceramide 4-alpha-galactosyltransferase: 104807017, 104805842, 104809572, 104806605, 104806606, 104816211.
  Globotriaosylceramide => Lactosylceramide. H2O + Globotriaosylceramide <=> D-Galactose + Lactosylceramide (R05961, EC 3.2.1.22). Catalysed by alpha-galactosidase: 104800647, 104803198, 104818384, 104818385.
  Globoside => Globotriaosylceramide. H2O + Globoside <=> N-Acetyl-D-galactosamine + Globotriaosylceramide (R05963, EC 3.2.1.52). Catalysed by hexosaminidase: 104805676, 104810013, 104826178.
  Globoside => IV4-alpha-Gal-Gb4Cer. UDP-D-galactose + Globoside <=> UDP + IV4-alpha-Gal-Gb4Cer (R11376, EC 2.4.1.228). Catalysed by lactosylceramide 4-alpha-galactosyltransferase: 104807017, 104805842, 104809572, 104806605, 104806606, 104816211.
  NORint => NOR2 antigen. UDP-D-galactose + NORint <=> UDP + NOR2 antigen (R11377, EC 2.4.1.228). Catalysed by lactosylceramide 4-alpha-galactosyltransferase: 104807017, 104805842, 104809572, 104806605, 104806606, 104816211.

Name of this pathway: Glycosphingolipid biosynthesis - globo and isoglobo series - Tarenaya hassleriana (spider flower)
KEGG pathway thj00603
Class: Metabolism > Glycan biosynthesis and metabolism
